Purine nucleoside salvage in Butyrivibrio fibrisolvens DSM 3071

Class: Purine metabolism. Proteins placed by automatic annotation (unreviewed entries).

Member: purine-nucleoside phosphorylase (EC 2.4.2.1). Genes: SAMN02745229_01044 (A0A1M5WJW1)
  a purine 2'-deoxy-D-ribonucleoside + phosphate = a purine nucleobase + 2-deoxy-alpha-D-ribose 1-phosphate [RHEA:36431]
